Cell cycle organisation > DNA replication > elongation > DNA polymerase epsilon complex > catalytic component POL2/POLE1
Daucus carota, MapMan bin assignment (PLAZA 5.0)

Identifier: 13.2.3.3.1
Parent bin: Cell cycle organisation > DNA replication > elongation > DNA polymerase epsilon complex

Genes assigned to this bin (1):
- DCAR_012181
